One subsystem of AGORA2 Cutibacterium acnes ERR2221379, a genome-scale metabolic model of Cutibacterium acnes ERR2221379, version 2.01: 16 reactions and 15 genes.

reaction | equation | compartment | EC | gene rule | PMID
acetaldehyde dehydrogenase (acetylating) | Acetaldehyde + CoA + NAD+ ⇌ Acetyl-CoA + H+ + NADH | cytosol | 1.2.1.10 | - | -
Acetyl-CoA:carbon-dioxide ligase (ADP-forming) | Acetyl-CoA + Carboxybiotin-carboxyl-carrier protein → Holocarboxylase (biotin covalent bound to Lys residue of apoC) + Malonyl-CoA | cytosol | 6.4.1.2 | ERR2221379.contigs.RAST.CDS.335 and ERR2221379.contigs.RAST.CDS.335 | -
Pyruvate-flavodoxin oxidoreductase (EC 1.2.7.-) | Acetyl-CoA + CO2 + Reduced ferredoxin ⇌ CoA + Oxidized ferredoxin + H+ + Pyruvate | cytosol | 1.2.7.1 | ERR2221379.contigs.RAST.CDS.1291 | -
D-Lactate Dehydrogenase | D-lactate + NAD+ ⇌ H+ + NADH + Pyruvate | cytosol | 1.1.1.28 | ERR2221379.contigs.RAST.CDS.1686 | -
pyruvate formate lyase | CoA + Pyruvate → Acetyl-CoA + Formate | cytosol | 2.3.1.54 | - | -
phosphotransacetylase | Acetyl-CoA + phosphate ⇌ Acetyl phosphate + CoA | cytosol | 2.3.1.8 | - | -
acetate kinase | Acetate + ATP ⇌ Acetyl phosphate + ADP | cytosol | 2.7.2.1 | - | -
pyruvate oxidase | H2O + Pyruvate + Ubiquinone-8 → Acetate + CO2 + Ubiquinol-8 | cytosol | 1.2.2.2 | ERR2221379.contigs.RAST.CDS.663 | -
2-Oxogluterate synthase | CO2 + NADH + Succinyl-CoA → 2-Oxoglutarate + CoA + NAD+ | cytosol | 1.2.4.2, 1.8.1.4, 2.3.1.61 | ERR2221379.contigs.RAST.CDS.1863 or ERR2221379.contigs.RAST.CDS.1863 | -
alcohol dehydrogenase (glycerol) | D-Glyceraldehyde + H+ + NADH ⇌ Glycerol + NAD+ | cytosol | 1.1.1.1 | ERR2221379.contigs.RAST.CDS.2054 or ERR2221379.contigs.RAST.CDS.982 or ERR2221379.contigs.RAST.CDS.1688 or ERR2221379.contigs.RAST.CDS.1141 | -
Dihydroxyacetone phosphotransferase | glycerone + Phosphoenolpyruvate → Dihydroxyacetone phosphate + Pyruvate | cytosol | 2.7.1.121 | ERR2221379.contigs.RAST.CDS.98 or ERR2221379.contigs.RAST.CDS.98 or ERR2221379.contigs.RAST.CDS.97 or ERR2221379.contigs.RAST.CDS.96 | -
D-Lactate dehydrogenase irreversible | 2 Ferricytochrome c + D-lactate → 2 Ferrocytochrome C + 2 H+ + Pyruvate | cytosol | 1.1.2.4, 1.1.2.5 | ERR2221379.contigs.RAST.CDS.1686 | -
D-lactate dehydrogenase | D-lactate + Ubiquinone-8 → Pyruvate + Ubiquinol-8 | cytosol | 1.1.2.4 | ERR2221379.contigs.RAST.CDS.1686 | -
L-Lactate dehydrogenase, irreversible | 2 Ferricytochrome c + L-lactate → 2 Ferrocytochrome C + 2 H+ + Pyruvate | cytosol | - | ERR2221379.contigs.RAST.CDS.2240 or ERR2221379.contigs.RAST.CDS.1129 or ERR2221379.contigs.RAST.CDS.102 | -
L-Lactate dehydrogenase (ubiquinone) | L-lactate + Ubiquinone-8 → Pyruvate + Ubiquinol-8 | cytosol | 1.1.2.3 | ERR2221379.contigs.RAST.CDS.102 or ERR2221379.contigs.RAST.CDS.2240 or ERR2221379.contigs.RAST.CDS.1129 | -
L-Lactate dehydrogenase (menaquinone) | L-lactate + Menaquinone 8 → Menaquinol 8 + Pyruvate | cytosol | 1.1.2.3 | ERR2221379.contigs.RAST.CDS.102 or ERR2221379.contigs.RAST.CDS.2240 or ERR2221379.contigs.RAST.CDS.1129 | -

Genes: ERR2221379.contigs.RAST.CDS.335, ERR2221379.contigs.RAST.CDS.1863, ERR2221379.contigs.RAST.CDS.2054, ERR2221379.contigs.RAST.CDS.982, ERR2221379.contigs.RAST.CDS.1688, ERR2221379.contigs.RAST.CDS.1141, ERR2221379.contigs.RAST.CDS.98, ERR2221379.contigs.RAST.CDS.97, ERR2221379.contigs.RAST.CDS.96, ERR2221379.contigs.RAST.CDS.1686, ERR2221379.contigs.RAST.CDS.2240, ERR2221379.contigs.RAST.CDS.1129, ERR2221379.contigs.RAST.CDS.102, ERR2221379.contigs.RAST.CDS.1291, ERR2221379.contigs.RAST.CDS.663

Subsystem: Pyruvate metabolism